Organism: Coffea canephora
Source: MapMan bin assignment (PLAZA 5.0)

Genes assigned to this bin (1):
- Cc06_g02320

MapMan bin: Protein homeostasis > ubiquitin-proteasome system > N-degron pathways > Pro/N-degron pathway > GID ubiquitination complex > N-recognin component GID4/GID10
Identifier: 19.2.1.3.1.4
Parent bin: Protein homeostasis > ubiquitin-proteasome system > N-degron pathways > Pro/N-degron pathway > GID ubiquitination complex
